Protein neddylation in Marmota marmota marmota

Class: Protein modification. Proteins placed by automatic annotation (unreviewed entries).

Other members. Genes: UBA3 (A0A8C5YUV3), NAE1 (A0A8C5Z6T2)
